Tetrahydrofolate interconversion in Filimonas effusa

Class: One-carbon metabolism. Proteins placed by automatic annotation (unreviewed entries).

Member: glycine hydroxymethyltransferase (EC 2.1.2.1). Genes: glyA (ESB13_20060, A0A4Q1D2E8)
  (6R)-5,10-methylene-5,6,7,8-tetrahydrofolate + glycine + H2O = (6S)-5,6,7,8-tetrahydrofolate + L-serine [RHEA:15481]
Member: methylenetetrahydrofolate reductase (NADH) (EC 1.5.1.54); methylenetetrahydrofolate reductase [NAD(P)H] (EC 1.5.1.20). Genes: metF (ESB13_17270, A0A4Q1D7T3)
  (6S)-5-methyl-5,6,7,8-tetrahydrofolate + NAD(+) = (6R)-5,10-methylene-5,6,7,8-tetrahydrofolate + NADH + H(+) [RHEA:19821]
Member: methenyltetrahydrofolate cyclohydrolase (EC 3.5.4.9); methylenetetrahydrofolate dehydrogenase (NADP(+)) (EC 1.5.1.5). Genes: folD (ESB13_12745, A0A4Q1D3N0)
  (6R)-5,10-methenyltetrahydrofolate + H2O = (6R)-10-formyltetrahydrofolate + H(+) [RHEA:23700]
  (6R)-5,10-methylene-5,6,7,8-tetrahydrofolate + NADP(+) = (6R)-5,10-methenyltetrahydrofolate + NADPH [RHEA:22812]
